One subsystem of EMBL GEMs Methylobacterium phyllostachyos BL47, a genome-scale metabolic model of Methylobacterium phyllostachyos BL47: 11 reactions and 9 genes.
The model file names no subsystems; reactions are grouped by the subsystem or pathway that their identifiers have in BiGG, VMH, KEGG or MetaCyc, so a group may be only a fragment of its pathway.

1. Murein D,D-carboxypeptidase (murein5p3p) (periplasm), EC 3.4.16.4
   H2O + Two linked disacharide pentapeptide and tripeptide murein units (uncrosslinked, middle of chain) -> D-Alanine + Two linked disacharide tetrapeptide and tripeptide murein units (uncrosslinked, middle of chain)  (periplasm)
   Genes: WP_091719268.1 or WP_091719625.1 or WP_091720426.1

2. Murein polymerizing transglycosylase
   2 Undecaprenyl-diphospho-N-acetylmuramoyl-(N-acetylglucosamine)-L-ala-D-glu-meso-2,6-diaminopimeloyl-D-ala-D-ala [cytosol] -> 2 H+ [cytosol] + 2 Undecaprenyl diphosphate [cytosol] + Two linked disacharide pentapeptide murein units (uncrosslinked, middle of chain) [periplasm]
   Genes: WP_091713887.1 or WP_091714728.1 or WP_091716332.1 or WP_091719008.1 or WP_091719600.1 or (WP_091713887.1 and WP_091718285.1) or (WP_091718285.1 and WP_091719008.1)

3. Murein crosslinking transpeptidase 1A:(A2pm->D-ala) (periplasm)
   Two linked disacharide pentapeptide murein units (uncrosslinked, middle of chain) -> D-Alanine + Two disacharide linked murein units, pentapeptide crosslinked tetrapeptide (A2pm->D-ala) (middle of chain)  (periplasm)
   Genes: WP_091713887.1 or WP_091714728.1

4. Murein D,D-carboxypeptidase (murein5px4p) (periplasm), EC 3.4.16.4
   H2O + Two disacharide linked murein units, pentapeptide crosslinked tetrapeptide (A2pm->D-ala) (middle of chain) -> D-Alanine + Two disacharide linked murein units, tetrapeptide corsslinked tetrapeptide (A2pm->D-ala) (middle of chain)  (periplasm)
   Genes: WP_091719268.1 or WP_091719625.1 or WP_091720426.1

5. Murein crosslinking transpeptidase 1B:(A2pm->A2pm) (periplasm)
   Two linked disacharide pentapeptide murein units (uncrosslinked, middle of chain) -> D-Alanyl-D-alanine + Two disacharide linked murein units, pentapeptide corsslinked tripeptide (A2pm->A2pm) (middle of chain)  (periplasm)
   Genes: WP_091713887.1 or WP_091714728.1

6. Murein L,D-carboxypeptidase (murein5px3p) (periplasm), EC 3.4.17.13
   H2O + Two disacharide linked murein units, pentapeptide corsslinked tripeptide (A2pm->A2pm) (middle of chain) -> D-Alanyl-D-alanine + Two disacharide linked murein units, tripeptide crosslinked tripeptide (A2pm->A2pm) (middle of chain)  (periplasm)

7. Murein D,D-carboxypeptidase (murein5p5p) (periplasm), EC 3.4.16.4
   H2O + Two linked disacharide pentapeptide murein units (uncrosslinked, middle of chain) -> D-Alanine + Two linked disacharide pentapeptide and tetrapeptide murein units (uncrosslinked, middle of chain)  (periplasm)
   Genes: WP_091719268.1 or WP_091719625.1 or WP_091720426.1

8. Murein D,D-carboxypeptidase (murein5p4p) (periplasm), EC 3.4.16.4
   H2O + Two linked disacharide pentapeptide and tetrapeptide murein units (uncrosslinked, middle of chain) -> D-Alanine + Two linked disacharide tetrapeptide murein units (uncrosslinked, middle of chain)  (periplasm)
   Genes: WP_091719268.1 or WP_091719625.1 or WP_091720426.1

9. Murein polymerizing transglycosylase 2 (three linked units)
   Undecaprenyl-diphospho-N-acetylmuramoyl-(N-acetylglucosamine)-L-ala-D-glu-meso-2,6-diaminopimeloyl-D-ala-D-ala [cytosol] + Two linked disacharide pentapeptide murein units (uncrosslinked, middle of chain) [periplasm] -> H+ [cytosol] + Undecaprenyl diphosphate [cytosol] + Three linked disacharide pentapeptide murein units (uncrosslinked, middle of chain) [periplasm]
   Genes: WP_091713887.1 or WP_091714728.1 or WP_091719008.1 or (WP_091713887.1 and WP_091718285.1) or (WP_091718285.1 and WP_091719008.1)

10. Murein crosslinking transpeptidase 1A:(A2pm->D-ala) (periplasm)
   Three linked disacharide pentapeptide murein units (uncrosslinked, middle of chain) -> 2 D-Alanine + Three disacharide linked murein units (pentapeptide crosslinked tetrapeptide (A2pm->D-ala) tetrapeptide corsslinked tetrapeptide (A2pm->D-ala)) (middle of chain)  (periplasm)
   Genes: WP_091713887.1 or WP_091714728.1

11. Murein D,D-carboxypeptidase (murein5px4px4p) (periplasm), EC 3.4.16.4
   H2O + Three disacharide linked murein units (pentapeptide crosslinked tetrapeptide (A2pm->D-ala) tetrapeptide corsslinked tetrapeptide (A2pm->D-ala)) (middle of chain) -> D-Alanine + Three disacharide linked murein units (tetrapeptide crosslinked tetrapeptide (A2pm->D-ala) & tetrapeptide corsslinked tetrapeptide (A2pm->D-ala)) (middle of chain)  (periplasm)
   Genes: WP_091719268.1 or WP_091719625.1 or WP_091720426.1

Subsystem: Murein Biosynthesis